Protein modification > lipidation > glycophosphatidylinositol (GPI) anchor addition > GPI pre-assembly > GPI N-acetylglucosamine transferase complex > component PIG-A
Populus trichocarpa, MapMan bin assignment (PLAZA 5.0)

Identifier: 18.3.4.1.1.1
Parent bin: Protein modification > lipidation > glycophosphatidylinositol (GPI) anchor addition > GPI pre-assembly > GPI N-acetylglucosamine transferase complex

Genes assigned to this bin (1):
- LOC7488764 (phosphatidylinositol N-acetylglucosaminyltransferase subunit A)
